EMBL GEMs Tenacibaculum holothuriorum S2 2: Histidine metabolism
Organism: Tenacibaculum holothuriorum S2 2
15 reactions and 13 genes.
The model file names no subsystems; reactions are grouped by the subsystem or pathway that their identifiers have in BiGG, VMH, KEGG or MetaCyc, so a group may be only a fragment of its pathway.

1. Allantoate amidinohydrolase  reversible, EC 3.5.3.4
   Allantoate + H2O ⇌ (-)-Ureidoglycolate + Urea  (cytosol)

2. Phosphoribosylpyrophosphate synthetase, EC 2.7.6.1
   ATP + Alpha-D-Ribose 5-phosphate ⇌ AMP + H+ + 5-Phospho-alpha-D-ribose 1-diphosphate  (cytosol)
   Genes: WP_086031477.1

3. ATP phosphoribosyltransferase, EC 2.4.2.17
   ATP + 5-Phospho-alpha-D-ribose 1-diphosphate → Diphosphate + 1-(5-Phosphoribosyl)-ATP  (cytosol)
   Genes: WP_086028950.1

4. Phosphoribosyl-ATP pyrophosphatase, EC 3.6.1.31
   H2O + 1-(5-Phosphoribosyl)-ATP → H+ + Diphosphate + 1-(5-Phosphoribosyl)-AMP  (cytosol)
   Genes: WP_086028957.1

5. Phosphoribosyl-AMP cyclohydrolase, EC 3.5.4.19
   H2O + 1-(5-Phosphoribosyl)-AMP → 1-(5-Phosphoribosyl)-5-[(5-phosphoribosylamino)methylideneamino]imidazole-4-carboxamide  (cytosol)
   Genes: WP_086028957.1

6. 1-(5-phosphoribosyl)-5-[(5-phosphoribosylamino)methylideneamino)imidazole-4-carboxamide isomerase, EC 5.3.1.16
   1-(5-Phosphoribosyl)-5-[(5-phosphoribosylamino)methylideneamino]imidazole-4-carboxamide ⇌ 5-[(5-phospho-1-deoxyribulos-1-ylamino)methylideneamino]-1-(5-phosphoribosyl)imidazole-4-carboxamide  (cytosol)
   Genes: WP_086028955.1

7. Imidazole-glycerol-3-phosphate synthase, EC 4.1.3.-
   L-Glutamine + 5-[(5-phospho-1-deoxyribulos-1-ylamino)methylideneamino]-1-(5-phosphoribosyl)imidazole-4-carboxamide → 5-Amino-1-(5-Phospho-D-ribosyl)imidazole-4-carboxamide + D-erythro-1-(Imidazol-4-yl)glycerol 3-phosphate + L-Glutamate + H+  (cytosol)
   Genes: WP_086028956.1

8. Imidazoleglycerol-phosphate dehydratase, EC 4.2.1.19
   D-erythro-1-(Imidazol-4-yl)glycerol 3-phosphate → H2O + 3-(Imidazol-4-yl)-2-oxopropyl phosphate  (cytosol)
   Genes: WP_086028953.1

9. Histidinol-phosphate transaminase, EC 2.6.1.9
   L-Glutamate + 3-(Imidazol-4-yl)-2-oxopropyl phosphate → 2-Oxoglutarate + L-Histidinol phosphate  (cytosol)
   Genes: WP_086028952.1

10. Histidinol-phosphatase, EC 3.1.3.15
   H2O + L-Histidinol phosphate → L-Histidinol + Phosphate  (cytosol)
   Genes: WP_086028953.1

11. Histidinol dehydrogenase, EC 1.1.1.23
   H2O + L-Histidinol + 2 NAD+ → 3 H+ + L-Histidine + 2 NADH  (cytosol)
   Genes: WP_086028951.1

12. Histidase r, EC 4.3.1.3
   L-Histidine → Ammonium + Urocanate  (cytosol)
   Genes: WP_086031307.1

13. Urocanase, EC 4.2.1.49
   H2O + Urocanate → 4-Imidazolone-5-propanoate  (cytosol)
   Genes: WP_086031308.1

14. Imidazolonepropionase, EC 3.5.2.7
   H2O + 4-Imidazolone-5-propanoate → H+ + N-Formimidoyl-L-glutamate  (cytosol)
   Genes: WP_086029308.1 or WP_086030866.1

15. Formimidoylglutamase, EC 3.5.3.8
   H+ + H2O + N-Formimidoyl-L-glutamate → L-Glutamate + Formamide  (cytosol)
   Genes: WP_086031208.1

Genes: WP_086028950.1, WP_086031208.1, WP_086031307.1, WP_086028951.1, WP_086028953.1, WP_086028952.1, WP_086028956.1, WP_086029308.1, WP_086030866.1, WP_086028957.1, WP_086028955.1, WP_086031477.1, WP_086031308.1